Phospholipid biosynthesis in Archaeoglobus fulgidus DSM 4304

Genome GCF_000008665.1 (Euryarchaeota); 4 of 8 orthologous groups present.

- CdsA, CDP-diglyceride synthetase (COG0575; EC 2.7.7.41): AF_RS08755 (WP_010879236.1, 179 aa)
- Cls, Phosphatidylserine/phosphatidylglycerophosphate/cardiolipin synthase (COG1502; EC 2.7.8.8): AF_RS05980 (WP_010878676.1, 434 aa)
- Psd, Phosphatidylserine decarboxylase (COG0688; EC 4.1.1.65): AF_RS10290 (WP_010879537.1, 195 aa)
- PgsA, Phosphatidylglycerophosphate synthase (COG0558; EC 2.7.8.5): AF_RS01325 (WP_048064606.1, 418 aa), AF_RS05780 (WP_257640103.1, 165 aa), AF_RS08775 (WP_048064451.1, 187 aa), AF_RS11585 (WP_010879788.1, 344 aa)
Not found in this genome: PlsB (COG2937), PlsC (COG0204), PgpA (COG1267), PgpB (COG0671)
